MapMan bin: Protein homeostasis > ubiquitin-proteasome system > membrane-associated protein degradation > ER-associated protein degradation (ERAD)
Species: Trochodendron aralioides
Database: MapMan bin assignment (PLAZA 5.0)
Identifier: 19.2.4.2
Parent bin: Protein homeostasis > ubiquitin-proteasome system > membrane-associated protein degradation
Child terms with annotated genes: Protein homeostasis > ubiquitin-proteasome system > membrane-associated protein degradation > ER-associated protein degradation (ERAD) > HRD1 E3 ubiquitin ligase complex (15); Protein homeostasis > ubiquitin-proteasome system > membrane-associated protein degradation > ER-associated protein degradation (ERAD) > substrate extraction (11); Protein homeostasis > ubiquitin-proteasome system > membrane-associated protein degradation > ER-associated protein degradation (ERAD) > substrate processing (8); Protein homeostasis > ubiquitin-proteasome system > membrane-associated protein degradation > ER-associated protein degradation (ERAD) > delivery to proteasome (10)

Protein homeostasis > ubiquitin-proteasome system > membrane-associated protein degradation > ER-associated protein degradation (ERAD) > HRD1 E3 ubiquitin ligase complex (15):
TAR100G0002, TAR170G0003, TAR374G0316, TAR374G1229, TAR375G0521, TAR383G0036, TAR622G0358, TAR623G1577, TAR626G1810, TAR629G0485, TAR629G1293, TAR629G3071, TAR633G2557, TAR636G0763, TAR636G2866

Protein homeostasis > ubiquitin-proteasome system > membrane-associated protein degradation > ER-associated protein degradation (ERAD) > substrate extraction (11):
- TAR371G0552
- TAR383G0511
- TAR624G0909
- TAR626G1207
- TAR627G0306
- TAR629G0202
- TAR629G0607
- TAR629G1457
- TAR629G3282
- TAR636G0281
- TAR676G0002

Protein homeostasis > ubiquitin-proteasome system > membrane-associated protein degradation > ER-associated protein degradation (ERAD) > substrate processing (8):
- TAR624G1307
- TAR622G0753
- TAR624G0794
- TAR374G0634
- TAR624G0703
- TAR628G0908
- TAR629G1084
- TAR624G0950

Protein homeostasis > ubiquitin-proteasome system > membrane-associated protein degradation > ER-associated protein degradation (ERAD) > delivery to proteasome (10):
TAR626G0684 TAR622G0705 TAR625G1397 TAR381G1450 TAR625G1188 TAR371G1262 TAR628G0768 TAR629G2621 TAR376G0846 TAR624G0837
